Organism: Aquilegia oxysepala
Source: MapMan bin assignment (PLAZA 5.0)

Genes assigned to this bin (1):
- Aqoxy4G01398

MapMan bin: Photosynthesis > photophosphorylation > cytochrome b6/f complex > assembly > CCS cytochrome f/c6 maturation system (system II) > assembly factor (Ccs5/CcdA)
Identifier: 1.1.2.9.2.3
Parent bin: Photosynthesis > photophosphorylation > cytochrome b6/f complex > assembly > CCS cytochrome f/c6 maturation system (system II)
